Teichoic acid biosynthesis - Corynebacterium atypicum
KEGG pathway cax00552
Organism: Corynebacterium atypicum (Prokaryotes > Bacteria > Actinomycetota > Corynebacterium)
Genes are placed on KEGG's reference pathway by orthology. The organism may not use every step.
Class: Metabolism > Glycan biosynthesis and metabolism

[Reactions]
  di-trans,poly-cis-Undecaprenyl diphosphate => di-trans,poly-cis-Undecaprenyl phosphate. di-trans,poly-cis-Undecaprenyl diphosphate + H2O <=> di-trans,poly-cis-Undecaprenyl phosphate + Orthophosphate (R05627, EC 3.6.1.27). Catalysed by undecaprenyl-diphosphatase: CATYP_05195.
  UDP-N-acetyl-D-glucosamine + di-trans,poly-cis-Undecaprenyl phosphate => N-Acetyl-alpha-D-glucosaminyl-diphospho-ditrans,octacis-undecaprenol. UDP-N-acetyl-D-glucosamine + di-trans,poly-cis-Undecaprenyl phosphate <=> N-Acetyl-alpha-D-glucosaminyl-diphospho-ditrans,octacis-undecaprenol + UMP (R12859, EC 2.7.8.33). Catalysed by UDP-GlcNAc:undecaprenyl-phosphate/decaprenyl-phosphate GlcNAc-1-phosphate transferase: CATYP_06405.
